# beta-Alanine metabolism - Actinocatenispora sera
KEGG pathway aser00410
Organism: Actinocatenispora sera (Prokaryotes > Bacteria > Actinomycetota > Actinocatenispora)
The steps and any description are KEGG's general ones. This genome's genes are matched to them by orthology.
Class: Metabolism > Metabolism of other amino acids

## Reactions
Propenoyl-CoA <=> 3-Hydroxypropionyl-CoA. 3-Hydroxypropionyl-CoA <=> Propenoyl-CoA + H2O (R03045, EC 4.2.1.17). Catalysed by enoyl-CoA hydratase: Asera_53360.
3-Oxopropanoate => Acetyl-CoA. 3-Oxopropanoate + CoA + NAD+ <=> Acetyl-CoA + CO2 + NADH + H+ (R00705, EC 1.2.1.18, 1.2.1.27). Catalysed by malonate-semialdehyde dehydrogenase (acetylating) / methylmalonate-semialdehyde dehydrogenase: mmsA (Asera_40470).
3-Oxopropanoate => Acetyl-CoA. 3-Oxopropanoate + CoA + NADP+ <=> Acetyl-CoA + CO2 + NADPH + H+ (R00706, EC 1.2.1.18). Catalysed by malonate-semialdehyde dehydrogenase (acetylating) / methylmalonate-semialdehyde dehydrogenase: mmsA.
beta-Alanine <=> 3-Oxopropanoate. beta-Alanine + 2-Oxoglutarate <=> 3-Oxopropanoate + L-Glutamate (R00908, EC 2.6.1.19, 2.6.1.55). Catalysed by 4-aminobutyrate aminotransferase: gabT (Asera_48310); taurine---2-oxoglutarate transaminase: Asera_25810.
beta-Alanine => Pantothenate. ATP + (R)-Pantoate + beta-Alanine <=> AMP + Diphosphate + Pantothenate (R02473, EC 6.3.2.1). Catalysed by pantoate--beta-alanine ligase: panC (Asera_18620).
L-Aspartate => beta-Alanine. L-Aspartate <=> beta-Alanine + CO2 (R00489, EC 4.1.1.11, 4.1.1.15). Catalysed by aspartate 1-decarboxylase: panD_1 (Asera_18630), panD_2 (Asera_25890); glutamate decarboxylase: gadA (Asera_01700).
3-Ureidopropionate <=> beta-Alanine. 3-Ureidopropionate + H2O <=> beta-Alanine + CO2 + Ammonia (R00905, EC 3.5.1.6). Catalysed by beta-ureidopropionase / N-carbamoyl-L-amino-acid hydrolase: Asera_65630.
3-Aminopropanal => beta-Alanine. 3-Aminopropanal + NAD+ + H2O <=> beta-Alanine + NADH + H+ (R00904, EC 1.2.1.3). Catalysed by aldehyde dehydrogenase (NAD+): Asera_00670.
4-Aminobutyraldehyde => 4-Aminobutanoate. 4-Aminobutyraldehyde + NAD+ + H2O <=> 4-Aminobutanoate + NADH + H+ (R02549, EC 1.2.1.3). Catalysed by aldehyde dehydrogenase (NAD+): Asera_00670.
